Asparagine degradation I

Organism: Sorghum bicolor
Source: Plant Reactome R-SBI-1119393; GO: obsolete L-asparagine catabolic process via L-aspartate (GO:0033345)

Inferred computationally, by protein orthology, from the curated rice pathway; names of forms and residue numbers follow that pathway's proteins.

Part of: Amino acid catabolism

Steps in order:

1. Asparaginase
Equation: H2O + L-Asn → L-Asp + NH3
Compartment: cytosol
Enzyme or catalyst: asparaginase, asparaginase activity (EC 3.5.1.1)
Where:
  L-Asn = L-asparagine zwitterion
  L-Asp = L-aspartate(1-)
  asparaginase = any of LOC8085889, LOC110436579, LOC8062982, LOC8079595
Followed by: step 2
Leads on, in another pathway, to: Aspartate aminotransferase (in Aspartate biosynthesis I); Conversion of L-Glu to L-Asp (in Asparagine biosynthesis)

2. Aspartate aminotransferase
Equation: L-Asp + 2OG → L-Glu + OA
Compartment: cytosol
Where:
  2OG = 2-oxoglutarate(2-)
  L-Glu = L-glutamate(1-)
  OA = oxaloacetate(2-)

Members (4): LOC110436579, LOC8062982, LOC8079595, LOC8085889